Organism: Zea mays
Source: MapMan bin assignment (MapMan store resource 537)

Genes assigned to this bin (2):
- grmzm5g884538
- q6r9a2

MapMan bin: Cellular respiration > oxidative phosphorylation > cytochrome c oxidase complex > core components > component COX3
Identifier: 2.4.5.1.3
Parent bin: Cellular respiration > oxidative phosphorylation > cytochrome c oxidase complex > core components
